LPS lipid A biosynthesis in Enterovibrio nigricans DSM 22720

Class: Bacterial outer membrane biogenesis. Proteins placed by automatic annotation (unreviewed entries).

Member: glucosamine-1-phosphate N-acetyltransferase (EC 2.3.1.157); UDP-N-acetylglucosamine diphosphorylase (EC 2.7.7.23). Genes: glmU (SAMN02745132_02664, A0A1T4UW74)
  alpha-D-glucosamine 1-phosphate + acetyl-CoA = N-acetyl-alpha-D-glucosamine 1-phosphate + CoA + H(+) [RHEA:13725]
  N-acetyl-alpha-D-glucosamine 1-phosphate + UTP + H(+) = UDP-N-acetyl-alpha-D-glucosamine + diphosphate [RHEA:13509]
Member: UDP-3-O-(3-hydroxymyristoyl)glucosamine N-acyltransferase (EC 2.3.1.191). Genes: lpxD (SAMN02745132_01311, A0A1T4UBN4)
  a UDP-3-O-[(3R)-3-hydroxyacyl]-alpha-D-glucosamine + a (3R)-hydroxyacyl-[ACP] = a UDP-2-N,3-O-bis[(3R)-3-hydroxyacyl]-alpha-D-glucosamine + holo-[ACP] + H(+) [RHEA:53836]
Member: lipid-A-disaccharide synthase (EC 2.4.1.182). Genes: lpxB (SAMN02745132_01308, A0A1T4UBS1)
  a lipid X + a UDP-2-N,3-O-bis[(3R)-3-hydroxyacyl]-alpha-D-glucosamine = a lipid A disaccharide + UDP + H(+) [RHEA:67828]
